Lysosome - Yokenella regensburgei
KEGG pathway yre04142
Organism: Yokenella regensburgei (Prokaryotes > Bacteria > Enterobacteria > Yokenella)
Derived from the reference map by orthology, which does not show that the pathway is active here.
Class: Cellular Processes > Transport and catabolism

[Genes]
  HEC60_20250: family 20 glycosylhydrolase [K12373; EC 3.2.1.52]
  HEC60_11785: N(4)-(beta-N-acetylglucosaminyl)-L-asparaginase [K01444; EC 3.5.1.26]
